Aromatic Compounds Degradation, B Ketoadipate pathway in Streptomyces himastatinicus ATCC 53653
Subsystem of EMBL GEMs Streptomyces himastatinicus ATCC 53653, a genome-scale metabolic model of Streptomyces himastatinicus ATCC 53653. It holds 14 reactions and 19 genes.
The model file names no subsystems; reactions are grouped by the subsystem or pathway that their identifiers have in BiGG, VMH, KEGG or MetaCyc, so a group may be only a fragment of its pathway.

1. 4 hydroxybenzoate NADPHoxygen oxidoreductase  3 hydroxylating (4HBHYOX), EC 1.14.13.33
   4-Hydroxybenzoate + H+ + NADPH + O2 → H2O + NADP+ + 3,4-Dihydroxybenzoate  (cytosol)
   Genes: WP_039937274.1

2. Protocatechuate 3 4 dioxygenase (PCADYOX), EC 1.13.11.3
   O2 + 3,4-Dihydroxybenzoate → 2 H+ + Cis,cis-Butadiene-1,2,4-tricarboxylate  (cytosol)

3. MUCCY kt (MUCCY_kt), EC 5.5.1.2
   H+ + Cis,cis-Butadiene-1,2,4-tricarboxylate → 4-Carboxymuconolactone  (cytosol)
   Genes: WP_039936983.1

4. 4CMLCL kt (4CMLCL_kt), EC 4.1.1.44
   H+ + 4-Carboxymuconolactone → CO2 + 5-Oxo-4,5-dihydrofuran-2-acetate  (cytosol)
   Genes: WP_009718058.1

5. Mucolactone isomerase (MUCLI), EC 5.3.3.4
   Mucolactone ⇌ 5-Oxo-4,5-dihydrofuran-2-acetate  (cytosol)
   Genes: WP_078510668.1

6. 3-oxoadipate enol-lactone hydrolase (OXOAEL), EC 3.1.1.24
   H2O + 5-Oxo-4,5-dihydrofuran-2-acetate → H+ + 3-Oxoadipate  (cytosol)
   Genes: WP_009714233.1 or WP_009715467.1

7. 3-oxoadipate CoA-transferase (3OADPCOAT), EC 2.8.3.6
   Succinyl-CoA + 3-Oxoadipate → 3-Oxoadipyl-CoA + Succinate  (cytosol)
   Genes: WP_009713393.1 and WP_009713394.1

8. Benzoate 1,2-dioxygenase (BZ12DOX), EC 1.14.12.10
   H+ + NADH + O2 + Benzoate → NAD+ + Cis-1,2-Dihydroxycyclohexa-3,5-diene-1-carboxylate  (cytosol)
   Genes: (WP_009720827.1 and WP_039940218.1) or (WP_009720827.1 and WP_039940218.1 and WP_039942787.1)

9. 1,2-dihydrodihydroxybenzoate dehydrogenase (BZDIOLDH), EC 1.3.1.25
   NAD+ + Cis-1,2-Dihydroxycyclohexa-3,5-diene-1-carboxylate → CO2 + NADH + Catechol  (cytosol)
   Genes: WP_039940215.1

10. Catechol 1,2-dioxygenase; (CATDOX), EC 1.13.11.1
   O2 + Catechol → 2 H+ + Cis,cis-Muconate  (cytosol)
   Genes: WP_009720083.1

11. Muconate cycloisomerase (MUCCYCI), EC 5.5.1.1
   H+ + Cis,cis-Muconate ⇌ Mucolactone  (cytosol)
   Genes: WP_009720082.1 or WP_039942160.1

12. Dehydroshikimate dehydratase (DHSKDH), EC 4.2.1.118
   3-Dehydroshikimate → H2O + 3,4-Dihydroxybenzoate  (cytosol)
   Genes: WP_009712405.1

13. VanillinNAD oxidoreductase (VNDH), EC 1.2.1.67
   H2O + NAD+ + Vanillin → 2 H+ + NADH + Vanillate  (cytosol)
   Genes: WP_009720501.1

14. Vanillateoxygen oxidoreductase  demethylating (VNTDM), EC 1.14.13.82
   H+ + NADH + O2 + Vanillate → Formaldehyde + H2O + NAD+ + 3,4-Dihydroxybenzoate  (cytosol)
   Genes: WP_009721044.1 and WP_086015866.1

Genes: WP_009713393.1, WP_009713394.1, WP_009718058.1, WP_039937274.1, WP_009720827.1, WP_039940218.1, WP_039942787.1, WP_039940215.1, WP_009720083.1, WP_009712405.1, WP_009720082.1, WP_039942160.1, WP_039936983.1, WP_078510668.1, WP_009714233.1, WP_009715467.1, WP_009720501.1, WP_009721044.1, WP_086015866.1